MAPK3 (ERK1) activation

Organism: Drosophila melanogaster
Source: Reactome R-DME-110056; GO: ERK1 and ERK2 cascade (GO:0070371)

Inferred computationally, by protein orthology, from the curated human pathway; names of forms and residue numbers follow that pathway's proteins.

Evidence (PubMed): 15543157, 22177953

Part of: RAF-independent MAPK1/3 activation

Steps, following the curated links (steps without a link are placed after those that make their inputs):

1. MAP2K1 binds MAPK3
Reaction: p-S218,S222-MAP2K1 (Dsor1) + MAPK3 (rl) → p-2S-MAP2K1:MAPK3
Location: cytosol
Where:
  p-S218,S222-MAP2K1 (Dsor1): with O-phospho-L-serine at 218, O-phospho-L-serine at 222
  p-2S-MAP2K1:MAPK3 = complex of p-S218,S222-MAP2K1 (Dsor1), MAPK3 (rl)
Evidence (PubMed): 8388392
Leads to: step 2

2. MAP2K1 phosphorylates MAPK3
Reaction: 2 ATP + p-2S-MAP2K1:MAPK3 → p-T,Y-MAPK3:p-2S-MAP2K1 + 2 ADP
Location: cytosol
Catalysed by: p-2S-MAP2K1:MAPK3, protein serine/threonine kinase activity (active unit: p-S218,S222-MAP2K1 (Dsor1)) (EC 2.7.11.-)
Inhibitors (-): p-2T-MAP2K1
Where:
  p-T,Y-MAPK3:p-2S-MAP2K1 = complex of p-S218,S222-MAP2K1 (Dsor1), p-T202,Y204-MAPK3 (rl)
  p-T202,Y204-MAPK3 (rl): with O-phospho-L-threonine at 202, O4'-phospho-L-tyrosine at 204
  p-2T-MAP2K1 = any of p-S218,S222,T286,T292-MAP2K1 (Dsor1), p-T286,T292-MAP2K1 (Dsor1)
  p-S218,S222,T286,T292-MAP2K1 (Dsor1): with O-phospho-L-serine at 218, O-phospho-L-serine at 222, O-phospho-L-threonine at 286, O-phospho-L-threonine at 292
  p-T286,T292-MAP2K1 (Dsor1): with O-phospho-L-threonine at 286, O-phospho-L-threonine at 292
Evidence (PubMed): 8388392, 22177953, 8131746, 23954936
Leads to: step 3

3. Dissociation of p-T,Y-MAPK3:MAP2K1
Reaction: p-T,Y-MAPK3:p-2S-MAP2K1 → p-T202,Y204-MAPK3 (rl) + p-S218,S222-MAP2K1 (Dsor1)
Location: cytosol
Evidence (PubMed): 19219045
Leads on, in another pathway, to: p-T,Y MAPKs dimerize (in Frs2-mediated activation)

4. Inactivation of MAP2K1 by CDK1
Reaction: 2 ATP + MEK1 → p-2T-MAP2K1 + 2 ADP
Location: cytosol
Catalysed by: p-T161-CDK1 (Cdk1), protein serine/threonine kinase activity (EC 2.7.11.-)
Where:
  MEK1 = any of MAP2K1 (Dsor1), p-S218,S222-MAP2K1 (Dsor1)
  p-T161-CDK1 (Cdk1): with O-phospho-L-threonine at 161
Evidence (PubMed): 12586835

Members (3): Cdk1, Dsor1, rl